Organism: Centipeda flueggei ATCC 43531. Proteins placed by automatic annotation (unreviewed entries).

Sub-pathway: 4-methyl-5-(2-phosphoethyl)-thiazole from 5-(2-hydroxyethyl)-4-methylthiazole
Step 1 of 1: hydroxyethylthiazole kinase (EC 2.7.1.50). Genes: thiM (HMPREF0908_1748, C4V5F4)
  5-(2-hydroxyethyl)-4-methylthiazole + ATP = 4-methyl-5-(2-phosphooxyethyl)-thiazole + ADP + H(+) [RHEA:24212]

Sub-pathway: thiamine phosphate from 4-amino-2-methyl-5-diphosphomethylpyrimidine and 4-methyl-5-(2-phosphoethyl)-thiazole
Step 1 of 1: thiamine phosphate synthase (EC 2.5.1.3). Genes: thiE (HMPREF0908_1747, C4V5F3)
  4-methyl-5-(2-phosphooxyethyl)-thiazole + 4-amino-2-methyl-5-(diphosphooxymethyl)pyrimidine + H(+) = thiamine phosphate + diphosphate [RHEA:22328]
  2-(2-carboxy-4-methylthiazol-5-yl)ethyl phosphate + 4-amino-2-methyl-5-(diphosphooxymethyl)pyrimidine + 2 H(+) = thiamine phosphate + CO2 + diphosphate [RHEA:47848]
  2-[(2R,5Z)-2-carboxy-4-methylthiazol-5(2H)-ylidene]ethyl phosphate + 4-amino-2-methyl-5-(diphosphooxymethyl)pyrimidine + 2 H(+) = thiamine phosphate + CO2 + diphosphate [RHEA:47844]

Pathway: thiamine diphosphate biosynthesis (cofactor biosynthesis) in Centipeda flueggei ATCC 43531.
